Terpenoid backbone biosynthesis in Paratractidigestivibacter faecalis
Subsystem of 2292441.3 (emmamglass/ProbioticsAndWomensHealth), a genome-scale metabolic model of Paratractidigestivibacter faecalis. It holds 13 reactions and 10 genes.
The model file names no subsystems; reactions are grouped by the subsystem or pathway that their identifiers have in BiGG, VMH, KEGG or MetaCyc, so a group may be only a fragment of its pathway.
The model names genes by KEGG entries, such as pcat:Pcatena_08210. These are probably homologs, not this organism's own genes.

1. 1-Deoxy-D-xylulose-5-phosphate isomeroreductase, EC 1.1.1.267
   2-C-methyl-D-erythritol4-phosphate + NADP <-> 1-deoxy-D-xylulose5-phosphate + NADPH + H+  (cytosol)
   Genes: pcat:Pcatena_08210

2. Cdp-Me Kinase, EC 2.7.1.148
   4--cytidine5-diphospho-2-C-methyl-D-erythritol + ATP <-> 2-phospho-4--cytidine5-diphospho-2-C-methyl-D-erythritol + ADP + H+  (cytosol)
   Genes: pcat:Pcatena_13400

3. (E)-4-hydroxy-3-methylbut-2-en-1-yl-diphosphate:oxidized ferredoxin, EC 1.17.7.1
   2-C-methyl-D-erythritol2-4-cyclodiphosphate + 2 H+ + 2 Reducedferredoxin <-> 1-Hydroxy-2-methyl-2-butenyl 4-diphosphate + H2O + 2 Oxidizedferredoxin  (cytosol)
   Genes: azz:DEW08_08080 or olo:ADJ70_12920

4. (E)-4-hydroxy-3-methylbut-2-en-1-yl diphosphate reductase, EC 1.17.1.2
   NADH + H+ + 1-Hydroxy-2-methyl-2-butenyl 4-diphosphate -> H2O + NAD + DMAPP  (cytosol)
   Genes: mtho:MOTHE_c13140 or apv:Apar_0726 or thep:DYI95_005535

5. (2E,6E)-farnesyl diphosphate synthetase, EC 2.5.1.1
   DMAPP + Isopentenyldiphosphate -> PPi + H+ + Geranyldiphosphate  (cytosol)
   Genes: ols:Olsu_1562

6. (2E,6E)-farnesyl diphosphate synthase, EC 2.5.1.10
   Isopentenyldiphosphate + Geranyldiphosphate -> Farnesyldiphosphate + PPi + H+  (cytosol)
   Genes: ols:Olsu_1562

7. Trans,Trans-Farnesyl-Diphosphate:Isopentenyl-Diphosphate Farnesyltranstransferase, EC 2.5.1.29
   Isopentenyldiphosphate + Farnesyldiphosphate -> Geranylgeranyl diphosphate + PPi + H+  (cytosol)
   Genes: ols:Olsu_1562

8. (E)-4-hydroxy-3-methylbut-2-en-1-yl diphosphate reductase, EC 1.17.1.2
   NADPH + H+ + 1-Hydroxy-2-methyl-2-butenyl 4-diphosphate -> H2O + NADP + Isopentenyldiphosphate  (cytosol)
   Genes: mtho:MOTHE_c13140 or apv:Apar_0726 or thep:DYI95_005535

9. Di-Trans,Poly-Cis-Decaprenyl-Diphosphate:Isopentenyl-Diphosphate, EC 2.5.1.31
   trans,trans,cis-Geranylgeranyl diphosphate + 7 Isopentenyldiphosphate -> Bactoprenyl diphosphate + 7 PPi + 7 H+  (cytosol)
   Genes: ols:Olsu_0899

10. 2-C-methyl-D-erythritol 2,4-cyclodiphosphate synthase, EC 4.6.1.12
   CMP + 2-C-methyl-D-erythritol2-4-cyclodiphosphate -> 2-phospho-4--cytidine5-diphospho-2-C-methyl-D-erythritol  (cytosol)
   Genes: ols:Olsu_1633

11. (R)-Mevalonate:NADP+ oxidoreductase (CoA acylating), EC 1.1.1.34
   Mevalonic acid + 2 NADP + CoA <-> 2 NADPH + 2 H+ + HMG-CoA  (cytosol)

12. ATP:(R)-5-phosphomevalonate phosphotransferase, EC 2.7.4.2
   ATP + H+ + 5-phosphomevalonate <-> ADP + 5-diphosphomevalonate  (cytosol)

13. Atp:(R)-5-Diphosphomevalonate Carboxy-Lyase (Adding Atp; Isopentenyl-Diphosphate-Forming), EC 4.1.1.33
   5-diphosphomevalonate + ATP -> Isopentenyldiphosphate + ADP + Phosphate + CO2  (cytosol)

Genes: ols:Olsu_1562, pcat:Pcatena_08210, ols:Olsu_0899, pcat:Pcatena_13400, azz:DEW08_08080, olo:ADJ70_12920, mtho:MOTHE_c13140, apv:Apar_0726, thep:DYI95_005535, ols:Olsu_1633